Pathway: D-Amino acid metabolism - Nitrosospira multiformis
KEGG pathway nmu00470
Organism: Nitrosospira multiformis (Prokaryotes > Bacteria > Betaproteobacteria > Nitrosospira)
The steps and any description are KEGG's general ones. This genome's genes are matched to them by orthology.
Class: Metabolism > Metabolism of other amino acids

Reactions:
- D-Ornithine <=> 5-Amino-2-oxopentanoic acid. D-Ornithine + 2-Oxo acid <=> 5-Amino-2-oxopentanoic acid + D-Amino acid (R02459, EC 2.6.1.21). Catalysed by D-alanine transaminase: Nmul_A1990.
- D-Arginine <=> 5-Guanidino-2-oxopentanoate. D-Arginine + 2-Oxo acid <=> 5-Guanidino-2-oxopentanoate + D-Amino acid (R02924, EC 2.6.1.21). Catalysed by D-alanine transaminase: Nmul_A1990.
- L-Alanine <=> D-Alanine (R00401, EC 5.1.1.1). Catalysed by alanine racemase: Nmul_A2115.
- D-Alanine <=> Pyruvate. D-Alanine + 2-Oxoglutarate <=> Pyruvate + D-Glutamate (R01148, EC 2.6.1.21). Catalysed by D-alanine transaminase: Nmul_A1990.
- D-Alanine => D-Alanyl-D-alanine. ATP + 2 D-Alanine <=> ADP + Orthophosphate + D-Alanyl-D-alanine (R01150, EC 6.3.2.4). Catalysed by D-alanine-D-alanine ligase: Nmul_A2491.
- D-Alanine <=> Pyruvate. D-Amino acid + Pyruvate <=> 2-Oxo acid + D-Alanine (R01344, EC 2.6.1.21). Catalysed by D-alanine transaminase: Nmul_A1990.
- D-Glutamate => UDP-N-acetylmuramoyl-L-alanyl-D-glutamate. ATP + UDP-N-acetylmuramoyl-L-alanine + D-Glutamate <=> ADP + Orthophosphate + UDP-N-acetylmuramoyl-L-alanyl-D-glutamate (R02783, EC 6.3.2.9). Catalysed by UDP-N-acetylmuramoylalanine--D-glutamate ligase: Nmul_A2496.
- L-Glutamate <=> D-Glutamate (R00260, EC 5.1.1.3). Catalysed by glutamate racemase: Nmul_A1214.
- D-Phenylalanine <=> Phenylpyruvate. D-Phenylalanine + 2-Oxoglutarate <=> Phenylpyruvate + D-Glutamate (R01582, EC 2.6.1.21). Catalysed by D-alanine transaminase: Nmul_A1990.
- LL-2,6-Diaminoheptanedioate <=> meso-2,6-Diaminoheptanedioate (R02735, EC 5.1.1.7). Catalysed by diaminopimelate epimerase: Nmul_A2542.
- meso-2,6-Diaminoheptanedioate => L-Lysine. meso-2,6-Diaminoheptanedioate <=> L-Lysine + CO2 (R00451, EC 4.1.1.20). Catalysed by diaminopimelate decarboxylase: Nmul_A0541, Nmul_A2669.
- D-Lysine => 6-Amino-2-oxohexanoate. D-Lysine + 2-Oxo acid <=> 6-Amino-2-oxohexanoate + D-Amino acid (R02851, EC 2.6.1.21). Catalysed by D-alanine transaminase: Nmul_A1990.
